Organism: Plectosphaerella cucumerina. Proteins placed by automatic annotation (unreviewed entries).

Member: 3-hydroxyisobutyrate dehydrogenase (EC 1.1.1.31). Genes: B0T11DRAFT_338223 (A0A8K0TMT2)
  3-hydroxy-2-methylpropanoate + NAD(+) = 2-methyl-3-oxopropanoate + NADH + H(+) [RHEA:17681]

Pathway: L-valine degradation (amino-acid degradation) in Plectosphaerella cucumerina.
